AGORA2 Yersinia enterocolitica subsp palearctica YE P4: Urea cycle
Organism: Yersinia enterocolitica subsp palearctica YE P4
10 reactions and 19 genes.

reaction | equation | compartment | EC | gene rule | PMID
ACGS: N-acetylglutamate synthase | Acetyl-CoA + L-glutamate -> N-acetyl-L-glutamate(2-) + CoA + H+ | cytosol | 2.3.1.1 | 1329364.3.4059_1.peg | -
ACODAr: Acetylornithine deacetylase, reversible | N(2)-acetyl-L-ornithine + H2O <-> Acetate + Ornithine | cytosol | 3.5.1.14, 3.5.1.16 | 1329364.3.1239_10.peg or 1329364.3.3214_8.peg | -
CITRH: L Citrulline N5 carbamoyldihydrolase | L-citrulline + H2O + 2 H+ <-> CO2 + Ammonium + Ornithine | cytosol | - | WP_005157173.1 or YEP4_RS09255 | -
GLYAMDTRc: Glycine Amidinotransferase, Cytosolic | L-arginine + Glycine <-> guanidinoacetic acid + Ornithine | cytosol | 2.1.4.1 | WP_005157047.1 or YEP4_RS02405 or YEP4_RS15190 | -
OCBT: ornithine carbamoyltransferase | Carbamoyl phosphate + Ornithine <-> L-citrulline + H+ + phosphate | cytosol | 2.1.3.3 | 1329364.3.3697_21.peg | -
ORNDC: Ornithine Decarboxylase | H+ + Ornithine -> CO2 + Putrescine | cytosol | 4.1.1.17 | (YEP4_RS09300 or YEP4_RS03075 or YEP4_RS09235 or WP_005157162.1) or (WP_005165083.1 or YEP4_RS01405) | -
SPMS: Spermidine Synthase | S-Adenosylmethioninamine + Putrescine -> 5-Methylthioadenosine + H+ + Spermidine | cytosol | 2.5.1.16 | WP_005156787.1 or YEP4_RS01910 | -
AGPR: N-acetyl-g-glutamyl-phosphate reductase | 2-acetamido-5-oxopentanoate + NADP+ + phosphate <-> N-acetyl-L-gamma-glutamyl phosphate(3-) + H+ + NADPH | cytosol | 1.2.1.38 | 1329364.3.2766.peg | -
ARGN: Arginase | L-arginine + H2O -> Ornithine + Urea | cytosol | 3.5.3.1 | WP_005166443.1 | -
G5SADs: L-Glutamate 5-Semialdehyde Dehydratase (Spontaneous) | L-Glutamate 5-semialdehyde -> 1-Pyrroline-5-carboxylate + H2O + H+ | cytosol | - | - | -